# Fatty acid biosynthesis - Pseudomonas marincola
KEGG pathway pmao00061
Organism: Pseudomonas marincola (Prokaryotes > Bacteria > other Gammaproteobacteria > Pseudomonas)
The steps and any description are KEGG's general ones. This genome's genes are matched to them by orthology.
Only part of this genome's gene assignments is listed here.
Class: Metabolism > Lipid metabolism

Fatty acid biosynthesis, elongation (module M00083, complete in this genome)
1) Acetyl-[acyl-carrier protein] + Malonyl-[acyl-carrier protein] => Acetoacetyl-[acp]. Acetyl-[acyl-carrier protein] + Malonyl-[acyl-carrier protein] <=> Acetoacetyl-[acp] + CO2 + Acyl-carrier protein (R04355, EC 2.3.1.179, 2.3.1.41). Catalysed by 3-oxoacyl-[acyl-carrier-protein] synthase I: fabB (PMYSY11_2737), PMYSY11_4108; 3-oxoacyl-[acyl-carrier-protein] synthase II: fabF (PMYSY11_1999), PMYSY11_4111.
2) Acetoacetyl-[acp] <=> (3R)-3-Hydroxybutanoyl-[acyl-carrier protein]. (3R)-3-Hydroxybutanoyl-[acyl-carrier protein] + NADP+ <=> Acetoacetyl-[acp] + NADPH + H+ (R04533, EC 1.1.1.100). Catalysed by 3-oxoacyl-[acyl-carrier protein] reductase: fabG (PMYSY11_1151), fabG (PMYSY11_1997), PMYSY11_2233, fabG (PMYSY11_4110), fabG (PMYSY11_4444).
3) (3R)-3-Hydroxybutanoyl-[acyl-carrier protein] <=> But-2-enoyl-[acyl-carrier protein]. (3R)-3-Hydroxybutanoyl-[acyl-carrier protein] <=> But-2-enoyl-[acyl-carrier protein] + H2O (R04428, EC 4.2.1.59). Catalysed by 3-hydroxyacyl-[acyl-carrier protein] dehydratase / trans-2-decenoyl-[acyl-carrier protein] isomerase: fabA (PMYSY11_2736); 3-hydroxyacyl-[acyl-carrier-protein] dehydratase: fabZ (PMYSY11_3260).
4) But-2-enoyl-[acyl-carrier protein] <=> Butyryl-[acp]. Butyryl-[acp] + NAD+ <=> But-2-enoyl-[acyl-carrier protein] + NADH + H+ (R04429, EC 1.3.1.9). Catalysed by enoyl-[acyl-carrier protein] reductase I: fabI (PMYSY11_2506). Alternatively: Butyryl-[acp] + NADP+ <=> But-2-enoyl-[acyl-carrier protein] + NADPH + H+ (R04430, EC 1.3.1.10). Catalysed by enoyl-[acyl-carrier protein] reductase I: fabI.
5) Butyryl-[acp] + Malonyl-[acyl-carrier protein] => 3-Oxohexanoyl-[acp]. Butyryl-[acp] + Malonyl-[acyl-carrier protein] <=> 3-Oxohexanoyl-[acp] + CO2 + Acyl-carrier protein (R04952, EC 2.3.1.179, 2.3.1.41). Catalysed by 3-oxoacyl-[acyl-carrier-protein] synthase I: fabB, PMYSY11_4108; 3-oxoacyl-[acyl-carrier-protein] synthase II: fabF, PMYSY11_4111.
6) 3-Oxohexanoyl-[acp] <=> (3R)-3-Hydroxyhexanoyl-[acyl-carrier protein]. (3R)-3-Hydroxyhexanoyl-[acyl-carrier protein] + NADP+ <=> 3-Oxohexanoyl-[acp] + NADPH + H+ (R04953, EC 1.1.1.100). Catalysed by 3-oxoacyl-[acyl-carrier protein] reductase: fabG, PMYSY11_2233.
7) (3R)-3-Hydroxyhexanoyl-[acyl-carrier protein] <=> trans-Hex-2-enoyl-[acp]. (3R)-3-Hydroxyhexanoyl-[acyl-carrier protein] <=> trans-Hex-2-enoyl-[acp] + H2O (R04954, EC 4.2.1.59). Catalysed by 3-hydroxyacyl-[acyl-carrier protein] dehydratase / trans-2-decenoyl-[acyl-carrier protein] isomerase: fabA; 3-hydroxyacyl-[acyl-carrier-protein] dehydratase: fabZ.
8) trans-Hex-2-enoyl-[acp] <=> Hexanoyl-[acp]. Hexanoyl-[acp] + NAD+ <=> trans-Hex-2-enoyl-[acp] + NADH + H+ (R04955, EC 1.3.1.9). Catalysed by enoyl-[acyl-carrier protein] reductase I: fabI. Alternatively: Hexanoyl-[acp] + NADP+ <=> trans-Hex-2-enoyl-[acp] + NADPH + H+ (R04956, EC 1.3.1.10). Catalysed by enoyl-[acyl-carrier protein] reductase I: fabI.
9) Hexanoyl-[acp] + Malonyl-[acyl-carrier protein] => 3-Oxooctanoyl-[acp]. Hexanoyl-[acp] + Malonyl-[acyl-carrier protein] <=> 3-Oxooctanoyl-[acp] + CO2 + Acyl-carrier protein (R04957, EC 2.3.1.179, 2.3.1.41). Catalysed by 3-oxoacyl-[acyl-carrier-protein] synthase I: fabB, PMYSY11_4108; 3-oxoacyl-[acyl-carrier-protein] synthase II: fabF, PMYSY11_4111.
10) 3-Oxooctanoyl-[acp] <=> (3R)-3-Hydroxyoctanoyl-[acyl-carrier protein]. (3R)-3-Hydroxyoctanoyl-[acyl-carrier protein] + NADP+ <=> 3-Oxooctanoyl-[acp] + NADPH + H+ (R04536, EC 1.1.1.100). Catalysed by 3-oxoacyl-[acyl-carrier protein] reductase: fabG, PMYSY11_2233.
11) (3R)-3-Hydroxyoctanoyl-[acyl-carrier protein] <=> trans-Oct-2-enoyl-[acp]. (3R)-3-Hydroxyoctanoyl-[acyl-carrier protein] <=> trans-Oct-2-enoyl-[acp] + H2O (R04537, EC 4.2.1.59). Catalysed by 3-hydroxyacyl-[acyl-carrier protein] dehydratase / trans-2-decenoyl-[acyl-carrier protein] isomerase: fabA; 3-hydroxyacyl-[acyl-carrier-protein] dehydratase: fabZ.
12) trans-Oct-2-enoyl-[acp] <=> Octanoyl-[acp]. Octanoyl-[acp] + NAD+ <=> trans-Oct-2-enoyl-[acp] + NADH + H+ (R04958, EC 1.3.1.9). Catalysed by enoyl-[acyl-carrier protein] reductase I: fabI. Alternatively: Octanoyl-[acp] + NADP+ <=> trans-Oct-2-enoyl-[acp] + NADPH + H+ (R04959, EC 1.3.1.10). Catalysed by enoyl-[acyl-carrier protein] reductase I: fabI.
13) Octanoyl-[acp] + Malonyl-[acyl-carrier protein] => 3-Oxodecanoyl-[acp]. Octanoyl-[acp] + Malonyl-[acyl-carrier protein] <=> 3-Oxodecanoyl-[acp] + CO2 + Acyl-carrier protein (R04960, EC 2.3.1.179, 2.3.1.41). Catalysed by 3-oxoacyl-[acyl-carrier-protein] synthase I: fabB, PMYSY11_4108; 3-oxoacyl-[acyl-carrier-protein] synthase II: fabF, PMYSY11_4111.
14) 3-Oxodecanoyl-[acp] <=> (3R)-3-Hydroxydecanoyl-[acyl-carrier protein]. (3R)-3-Hydroxydecanoyl-[acyl-carrier protein] + NADP+ <=> 3-Oxodecanoyl-[acp] + NADPH (R04534, EC 1.1.1.100). Catalysed by 3-oxoacyl-[acyl-carrier protein] reductase: fabG, PMYSY11_2233.
15) (3R)-3-Hydroxydecanoyl-[acyl-carrier protein] <=> trans-Dec-2-enoyl-[acp]. (3R)-3-Hydroxydecanoyl-[acyl-carrier protein] <=> trans-Dec-2-enoyl-[acp] + H2O (R04535, EC 4.2.1.59). Catalysed by 3-hydroxyacyl-[acyl-carrier protein] dehydratase / trans-2-decenoyl-[acyl-carrier protein] isomerase: fabA; 3-hydroxyacyl-[acyl-carrier-protein] dehydratase: fabZ.
16) trans-Dec-2-enoyl-[acp] <=> Decanoyl-[acp]. Decanoyl-[acp] + NAD+ <=> trans-Dec-2-enoyl-[acp] + NADH + H+ (R04961, EC 1.3.1.9). Catalysed by enoyl-[acyl-carrier protein] reductase I: fabI. Alternatively: Decanoyl-[acp] + NADP+ <=> trans-Dec-2-enoyl-[acp] + NADPH + H+ (R04962, EC 1.3.1.10). Catalysed by enoyl-[acyl-carrier protein] reductase I: fabI.
17) Decanoyl-[acp] + Malonyl-[acyl-carrier protein] => 3-Oxododecanoyl-[acp]. Decanoyl-[acp] + Malonyl-[acyl-carrier protein] <=> 3-Oxododecanoyl-[acp] + CO2 + Acyl-carrier protein (R04963, EC 2.3.1.179, 2.3.1.41). Catalysed by 3-oxoacyl-[acyl-carrier-protein] synthase I: fabB, PMYSY11_4108; 3-oxoacyl-[acyl-carrier-protein] synthase II: fabF, PMYSY11_4111.
18) 3-Oxododecanoyl-[acp] <=> (3R)-3-Hydroxydodecanoyl-[acyl-carrier protein]. (3R)-3-Hydroxydodecanoyl-[acyl-carrier protein] + NADP+ <=> 3-Oxododecanoyl-[acp] + NADPH + H+ (R04964, EC 1.1.1.100). Catalysed by 3-oxoacyl-[acyl-carrier protein] reductase: fabG, PMYSY11_2233.
19) (3R)-3-Hydroxydodecanoyl-[acyl-carrier protein] <=> trans-Dodec-2-enoyl-[acp]. (3R)-3-Hydroxydodecanoyl-[acyl-carrier protein] <=> trans-Dodec-2-enoyl-[acp] + H2O (R04965, EC 4.2.1.59). Catalysed by 3-hydroxyacyl-[acyl-carrier protein] dehydratase / trans-2-decenoyl-[acyl-carrier protein] isomerase: fabA; 3-hydroxyacyl-[acyl-carrier-protein] dehydratase: fabZ.
20) trans-Dodec-2-enoyl-[acp] <=> Dodecanoyl-[acyl-carrier protein]. Dodecanoyl-[acyl-carrier protein] + NAD+ <=> trans-Dodec-2-enoyl-[acp] + NADH + H+ (R04724, EC 1.3.1.9). Catalysed by enoyl-[acyl-carrier protein] reductase I: fabI. Alternatively: Dodecanoyl-[acyl-carrier protein] + NADP+ <=> trans-Dodec-2-enoyl-[acp] + NADPH + H+ (R04725, EC 1.3.1.10). Catalysed by enoyl-[acyl-carrier protein] reductase I: fabI.
21) Dodecanoyl-[acyl-carrier protein] + Malonyl-[acyl-carrier protein] => 3-Oxotetradecanoyl-[acp]. Dodecanoyl-[acyl-carrier protein] + Malonyl-[acyl-carrier protein] <=> 3-Oxotetradecanoyl-[acp] + CO2 + Acyl-carrier protein (R04726, EC 2.3.1.179, 2.3.1.41). Catalysed by 3-oxoacyl-[acyl-carrier-protein] synthase I: fabB, PMYSY11_4108; 3-oxoacyl-[acyl-carrier-protein] synthase II: fabF, PMYSY11_4111.
22) 3-Oxotetradecanoyl-[acp] <=> (3R)-3-Hydroxytetradecanoyl-[acyl-carrier protein]. (3R)-3-Hydroxytetradecanoyl-[acyl-carrier protein] + NADP+ <=> 3-Oxotetradecanoyl-[acp] + NADPH + H+ (R04566, EC 1.1.1.100). Catalysed by 3-oxoacyl-[acyl-carrier protein] reductase: fabG, PMYSY11_2233.
23) (3R)-3-Hydroxytetradecanoyl-[acyl-carrier protein] <=> trans-Tetradec-2-enoyl-[acp]. (3R)-3-Hydroxytetradecanoyl-[acyl-carrier protein] <=> trans-Tetradec-2-enoyl-[acp] + H2O (R04568, EC 4.2.1.59). Catalysed by 3-hydroxyacyl-[acyl-carrier protein] dehydratase / trans-2-decenoyl-[acyl-carrier protein] isomerase: fabA; 3-hydroxyacyl-[acyl-carrier-protein] dehydratase: fabZ.
24) trans-Tetradec-2-enoyl-[acp] <=> Tetradecanoyl-[acp]. Tetradecanoyl-[acp] + NAD+ <=> trans-Tetradec-2-enoyl-[acp] + NADH + H+ (R04966, EC 1.3.1.9). Catalysed by enoyl-[acyl-carrier protein] reductase I: fabI. Alternatively: Tetradecanoyl-[acp] + NADP+ <=> trans-Tetradec-2-enoyl-[acp] + NADPH + H+ (R04967, EC 1.3.1.10). Catalysed by enoyl-[acyl-carrier protein] reductase I: fabI.
25) Tetradecanoyl-[acp] + Malonyl-[acyl-carrier protein] => 3-Oxohexadecanoyl-[acp]. Tetradecanoyl-[acp] + Malonyl-[acyl-carrier protein] <=> 3-Oxohexadecanoyl-[acp] + CO2 + Acyl-carrier protein (R04968, EC 2.3.1.179, 2.3.1.41). Catalysed by 3-oxoacyl-[acyl-carrier-protein] synthase I: fabB, PMYSY11_4108; 3-oxoacyl-[acyl-carrier-protein] synthase II: fabF, PMYSY11_4111.
26) 3-Oxohexadecanoyl-[acp] <=> (3R)-3-Hydroxypalmitoyl-[acyl-carrier protein]. (3R)-3-Hydroxypalmitoyl-[acyl-carrier protein] + NADP+ <=> 3-Oxohexadecanoyl-[acp] + NADPH + H+ (R04543, EC 1.1.1.100). Catalysed by 3-oxoacyl-[acyl-carrier protein] reductase: fabG, PMYSY11_2233.
27) (3R)-3-Hydroxypalmitoyl-[acyl-carrier protein] <=> trans-Hexadec-2-enoyl-[acp]. (3R)-3-Hydroxypalmitoyl-[acyl-carrier protein] <=> trans-Hexadec-2-enoyl-[acp] + H2O (R04544, EC 4.2.1.59). Catalysed by 3-hydroxyacyl-[acyl-carrier protein] dehydratase / trans-2-decenoyl-[acyl-carrier protein] isomerase: fabA; 3-hydroxyacyl-[acyl-carrier-protein] dehydratase: fabZ.
28) trans-Hexadec-2-enoyl-[acp] <=> Hexadecanoyl-[acp]. Hexadecanoyl-[acp] + NAD+ <=> trans-Hexadec-2-enoyl-[acp] + NADH + H+ (R04969, EC 1.3.1.9). Catalysed by enoyl-[acyl-carrier protein] reductase I: fabI. Alternatively: Hexadecanoyl-[acp] + NADP+ <=> trans-Hexadec-2-enoyl-[acp] + NADPH + H+ (R04970, EC 1.3.1.10). Catalysed by enoyl-[acyl-carrier protein] reductase I: fabI.

Fatty acid biosynthesis, initiation (module M00082, complete in this genome)
1) Acetyl-CoA <=> Malonyl-CoA. ATP + Acetyl-CoA + HCO3- <=> ADP + Orthophosphate + Malonyl-CoA (R00742, EC 6.4.1.2). Catalysed by acetyl-CoA carboxylase, biotin carboxylase subunit: accC (PMYSY11_3978); acetyl-CoA carboxylase carboxyl transferase subunit alpha: accA (PMYSY11_3254); acetyl-CoA carboxylase carboxyl transferase subunit beta: accD (PMYSY11_2921); acetyl-CoA carboxylase biotin carboxyl carrier protein: accB (PMYSY11_3977).
2) Malonyl-CoA => Malonyl-[acyl-carrier protein]. Malonyl-CoA + Acyl-carrier protein <=> CoA + Malonyl-[acyl-carrier protein] (R01626, EC 2.3.1.39). Catalysed by [acyl-carrier-protein] S-malonyltransferase: fabD (PMYSY11_1996).
3) From the substrate of step 1: Acetyl-CoA => Acetyl-[acyl-carrier protein]. Reaction R01624.
4) Acetyl-[acyl-carrier protein] + Malonyl-[acyl-carrier protein] => Acetoacetyl-[acp]. Reaction R04355 (fabB, PMYSY11_4108, fabF, PMYSY11_4111), as in step 1 of module M00083.
- Alternative to steps 3-4: Acetyl-CoA + Malonyl-[acyl-carrier protein] => Acetoacetyl-[acp]. Acetyl-CoA + Malonyl-[acyl-carrier protein] <=> Acetoacetyl-[acp] + CoA + CO2 (R10707, EC 2.3.1.180). Catalysed by acetoacetyl-[acyl-carrier protein] synthase: fabY (PMYSY11_0364).

Further reactions
- Hexadecanoic acid => Palmitoyl-CoA. ATP + Hexadecanoic acid + CoA <=> AMP + Palmitoyl-CoA + Diphosphate (R01280, EC 6.2.1.3). Catalysed by long-chain-fatty-acid---CoA ligase: PMYSY11_0786, fadD (PMYSY11_1352), fadD (PMYSY11_1353), PMYSY11_2731.
- Acyl-[acyl-carrier protein] + Malonyl-[acyl-carrier protein] => 3-Oxoacyl-[acyl-carrier protein]. Acyl-[acyl-carrier protein] + Malonyl-[acyl-carrier protein] <=> 3-Oxoacyl-[acyl-carrier protein] + CO2 + Acyl-carrier protein (R02768, EC 2.3.1.179, 2.3.1.41). Catalysed by 3-oxoacyl-[acyl-carrier-protein] synthase I: fabB, PMYSY11_4108; 3-oxoacyl-[acyl-carrier-protein] synthase II: fabF, PMYSY11_4111.
- 3-Oxoacyl-[acyl-carrier protein] <=> (3R)-3-Hydroxyacyl-[acyl-carrier protein]. (3R)-3-Hydroxyacyl-[acyl-carrier protein] + NADP+ <=> 3-Oxoacyl-[acyl-carrier protein] + NADPH + H+ (R02767, EC 1.1.1.100). Catalysed by 3-oxoacyl-[acyl-carrier protein] reductase: fabG, PMYSY11_2233.
- (3R)-3-Hydroxyacyl-[acyl-carrier protein] <=> trans-2,3-Dehydroacyl-[acyl-carrier protein]. (3R)-3-Hydroxyacyl-[acyl-carrier protein] <=> trans-2,3-Dehydroacyl-[acyl-carrier protein] + H2O (R10208, EC 4.2.1.59). Catalysed by 3-hydroxyacyl-[acyl-carrier protein] dehydratase / trans-2-decenoyl-[acyl-carrier protein] isomerase: fabA; 3-hydroxyacyl-[acyl-carrier-protein] dehydratase: fabZ.
- trans-2,3-Dehydroacyl-[acyl-carrier protein] <=> Acyl-[acyl-carrier protein]. Acyl-[acyl-carrier protein] + NAD+ <=> trans-2,3-Dehydroacyl-[acyl-carrier protein] + NADH + H+ (R01403, EC 1.3.1.9). Catalysed by enoyl-[acyl-carrier protein] reductase I: fabI.
- trans-2,3-Dehydroacyl-[acyl-carrier protein] <=> Acyl-[acyl-carrier protein]. Acyl-[acyl-carrier protein] + NADP+ <=> trans-2,3-Dehydroacyl-[acyl-carrier protein] + NADPH + H+ (R01404, EC 1.3.1.10). Catalysed by enoyl-[acyl-carrier protein] reductase I: fabI.
- Hexadecanoyl-[acp] + Malonyl-[acyl-carrier protein] => 3-Oxostearoyl-[acp]. Hexadecanoyl-[acp] + Malonyl-[acyl-carrier protein] <=> 3-Oxostearoyl-[acp] + Acyl-carrier protein + CO2 (R07762, EC 2.3.1.179, 2.3.1.41). Catalysed by 3-oxoacyl-[acyl-carrier-protein] synthase I: fabB, PMYSY11_4108; 3-oxoacyl-[acyl-carrier-protein] synthase II: fabF, PMYSY11_4111.
- 3-Oxostearoyl-[acp] <=> (3R)-3-Hydroxyoctadecanoyl-[acyl-carrier protein]. 3-Oxostearoyl-[acp] + NADPH + H+ <=> (3R)-3-Hydroxyoctadecanoyl-[acyl-carrier protein] + NADP+ (R07763, EC 1.1.1.100). Catalysed by 3-oxoacyl-[acyl-carrier protein] reductase: fabG, PMYSY11_2233.
- (3R)-3-Hydroxyoctadecanoyl-[acyl-carrier protein] <=> (2E)-Octadecenoyl-[acp]. (3R)-3-Hydroxyoctadecanoyl-[acyl-carrier protein] <=> (2E)-Octadecenoyl-[acp] + H2O (R07764, EC 2.3.1.-, 4.2.1.-). Catalysed by 3-hydroxyacyl-[acyl-carrier-protein] dehydratase: fabZ.
- (2E)-Octadecenoyl-[acp] <=> Octadecanoyl-[acyl-carrier protein]. (2E)-Octadecenoyl-[acp] + NADH + H+ <=> Octadecanoyl-[acyl-carrier protein] + NAD+ (R07765, EC 1.3.1.9). Catalysed by enoyl-[acyl-carrier protein] reductase I: fabI.
- trans-Dec-2-enoyl-[acp] <=> cis-Dec-3-enoyl-[acp] (R07639, EC 5.3.3.14). Catalysed by 3-hydroxyacyl-[acyl-carrier protein] dehydratase / trans-2-decenoyl-[acyl-carrier protein] isomerase: fabA.
- Long-chain fatty acid => Long-chain acyl-CoA. ATP + Long-chain fatty acid + CoA <=> AMP + Diphosphate + Long-chain acyl-CoA (R00390, EC 6.2.1.3). Catalysed by long-chain-fatty-acid---CoA ligase: PMYSY11_0786, fadD, PMYSY11_2731.

Modules complete in this genome
- beta-Oxidation, acyl-CoA synthesis (M00086)
- Fatty acid biosynthesis, initiation (M00082)
- Fatty acid biosynthesis, elongation (M00083)
